Oxidative phosphorylation in Neisseria elongata subsp. glycolytica ATCC 29315

Class: Energy metabolism. Proteins placed by automatic annotation (unreviewed entries).

Other members. Genes: NELON_10690 (A0A0B5CPM0)
